A KEGG organism pathway
Organism: Elusimicrobium minutum (Prokaryotes > Bacteria > Elusimicrobiota > Elusimicrobium)
The steps and any description are KEGG's general ones. This genome's genes are matched to them by orthology.

Reaction sequence 1:
1. alpha-D-Glucose => alpha-D-Glucose 6-phosphate. ATP + alpha-D-Glucose <=> ADP + alpha-D-Glucose 6-phosphate (R01786, EC 2.7.1.2). Catalysed by glucokinase: Emin_0160.
2. alpha-D-Glucose 6-phosphate <=> D-Fructose 6-phosphate (R13199, EC 5.3.1.9). Catalysed by glucose-6-phosphate isomerase: Emin_1116.
3. D-Fructose 6-phosphate => D-Fructose 1,6-bisphosphate. ATP + D-Fructose 6-phosphate <=> ADP + D-Fructose 1,6-bisphosphate (R00756, EC 2.7.1.11). Catalysed by ATP-dependent phosphofructokinase / diphosphate-dependent phosphofructokinase: Emin_0410.
4. D-Fructose 1,6-bisphosphate <=> Glycerone phosphate + D-Glyceraldehyde 3-phosphate (R01068, EC 4.1.2.13). Catalysed by fructose-bisphosphate aldolase, class II: Emin_0353.
5. Glycerone phosphate <=> D-Glyceraldehyde 3-phosphate. D-Glyceraldehyde 3-phosphate <=> Glycerone phosphate (R01015, EC 5.3.1.1). Catalysed by triosephosphate isomerase (TIM): Emin_0151.
6. D-Glyceraldehyde 3-phosphate <=> 3-Phospho-D-glyceroyl phosphate. D-Glyceraldehyde 3-phosphate + Orthophosphate + NAD+ <=> 3-Phospho-D-glyceroyl phosphate + NADH + H+ (R01061, EC 1.2.1.12). Catalysed by glyceraldehyde 3-phosphate dehydrogenase (phosphorylating): Emin_0618.
7. 3-Phospho-D-glyceroyl phosphate <=> 3-Phospho-D-glycerate. ATP + 3-Phospho-D-glycerate <=> ADP + 3-Phospho-D-glyceroyl phosphate (R01512, EC 2.7.2.3). Catalysed by phosphoglycerate kinase: Emin_0616.
8. 3-Phospho-D-glycerate <=> 2-Phospho-D-glycerate. 2-Phospho-D-glycerate <=> 3-Phospho-D-glycerate (R01518, EC 5.4.2.11, 5.4.2.12). Catalysed by 2,3-bisphosphoglycerate-dependent phosphoglycerate mutase: Emin_0287; 2,3-bisphosphoglycerate-independent phosphoglycerate mutase: Emin_1340.
9. 2-Phospho-D-glycerate <=> Phosphoenolpyruvate. 2-Phospho-D-glycerate <=> Phosphoenolpyruvate + H2O (R00658, EC 4.2.1.11). Catalysed by enolase 1/2/3: Emin_0370.
10. Phosphoenolpyruvate => Pyruvate. ATP + Pyruvate <=> ADP + Phosphoenolpyruvate (R00200, EC 2.7.1.40). Catalysed by pyruvate kinase: Emin_0558.

Further reactions:
- Oxaloacetate => Phosphoenolpyruvate. ATP + Oxaloacetate <=> ADP + Phosphoenolpyruvate + CO2 (R00341, EC 4.1.1.49). Catalysed by phosphoenolpyruvate carboxykinase (ATP): Emin_0748.
- Pyruvate <=> Acetyl-CoA. 2 Reduced ferredoxin + Acetyl-CoA + CO2 + 2 H+ <=> 2 Oxidized ferredoxin + Pyruvate + CoA (R01196, EC 1.2.7.1, 1.2.7.11). Catalysed by 2-oxoglutarate/2-oxoacid ferredoxin oxidoreductase subunit alpha: Emin_1476; 2-oxoglutarate/2-oxoacid ferredoxin oxidoreductase subunit beta: Emin_1477; pyruvate-ferredoxin/flavodoxin oxidoreductase: Emin_0806.
- Enzyme N6-(dihydrolipoyl)lysine <=> Enzyme N6-(lipoyl)lysine. Enzyme N6-(dihydrolipoyl)lysine + NAD+ <=> Enzyme N6-(lipoyl)lysine + NADH + H+ (R07618, EC 1.8.1.4). Catalysed by dihydrolipoyl dehydrogenase: Emin_1363.
- beta-D-Glucose => beta-D-Glucose 6-phosphate. ATP + beta-D-Glucose <=> ADP + beta-D-Glucose 6-phosphate (R01600, EC 2.7.1.2). Catalysed by glucokinase: Emin_0160.
- alpha-D-Glucose 6-phosphate <=> beta-D-Glucose 6-phosphate (R02739, EC 5.3.1.9). Catalysed by glucose-6-phosphate isomerase: Emin_1116.
- alpha-D-Glucose 6-phosphate <=> beta-D-Fructose 6-phosphate (R02740, EC 5.3.1.9). Catalysed by glucose-6-phosphate isomerase: Emin_1116.
- D-Fructose 6-phosphate <=> D-Fructose 1,6-bisphosphate. Diphosphate + D-Fructose 6-phosphate <=> Orthophosphate + D-Fructose 1,6-bisphosphate (R00764, EC 2.7.1.90). Catalysed by diphosphate-dependent phosphofructokinase: Emin_1007; ATP-dependent phosphofructokinase / diphosphate-dependent phosphofructokinase: Emin_0410.
- Pyruvate <=> Phosphoenolpyruvate. ATP + Pyruvate + Orthophosphate <=> AMP + Phosphoenolpyruvate + Diphosphate (R00206, EC 2.7.9.1). Catalysed by pyruvate, orthophosphate dikinase: Emin_0344.
- Ethanol <=> Acetaldehyde. Ethanol + NAD+ <=> Acetaldehyde + NADH + H+ (R00754, EC 1.1.1.1). Catalysed by acetaldehyde dehydrogenase / alcohol dehydrogenase: Emin_0755, Emin_0772.
- D-Glucose 1-phosphate <=> alpha-D-Glucose 6-phosphate (R00959, EC 5.4.2.2). Catalysed by phosphoglucomutase: Emin_1269.
- D-Glucose => alpha-D-Glucose 6-phosphate. Protein N(pi)-phospho-L-histidine + D-Glucose <=> Protein histidine + alpha-D-Glucose 6-phosphate (R02738, EC 2.7.1.199). Catalysed by glucose PTS system EIICBA or EIICB component: Emin_0921.

The pathway described above: Glycolysis / Gluconeogenesis - Elusimicrobium minutum
KEGG pathway emi00010
Class: Metabolism > Carbohydrate metabolism

Modules complete in this genome:
- Glycolysis, core module involving three-carbon compounds (M00002)
- Glycolysis (Embden-Meyerhof pathway), glucose => pyruvate (M00001)
- Pyruvate oxidation, pyruvate => acetyl-CoA (M00307)
